MapMan bin: Cellular respiration > oxidative phosphorylation > cytochrome c oxidase complex
Species: Solanum lycopersicum
Database: MapMan bin assignment (PLAZA 5.0)
Identifier: 2.4.5
Parent bin: Cellular respiration > oxidative phosphorylation
Child terms with annotated genes: Cellular respiration > oxidative phosphorylation > cytochrome c oxidase complex > core components (16); Cellular respiration > oxidative phosphorylation > cytochrome c oxidase complex > accessory assembly components (14)

Cellular respiration > oxidative phosphorylation > cytochrome c oxidase complex > core components (16):
- LOC101247875 (cytochrome c oxidase subunit 6a, mitochondrial)
- LOC101262088 (putative cytochrome c oxidase subunit 5b-like)
- LOC101264898 (cytochrome c oxidase subunit 6a, mitochondrial-like)
- Solyc00g500186.1
- Solyc00g500250.1
- Solyc00g500303.1
- Solyc00g500349.1
- Solyc01g079420.4
- Solyc02g150141.1
- Solyc04g074550.4
- Solyc06g067940.4
- Solyc07g006265.1
- Solyc07g019510.4
- Solyc08g077410.4
- Solyc10g045580.1
- Solyc12g057120.3

Cellular respiration > oxidative phosphorylation > cytochrome c oxidase complex > accessory assembly components (14):
LOC101246224, LOC101248038, LOC101255366, LOC101259463, LOC101259927, LOC101261910, LOC101267272, LOC101268533, Solyc03g113670.4, Solyc03g118610.4, Solyc05g012440.4, Solyc06g071260.4, Solyc07g063160.2, Solyc08g082290.4
